Organism: Teichococcus rhizosphaerae. Proteins placed by automatic annotation (unreviewed entries).

Sub-pathway: cob(II)yrinate a,c-diamide from sirohydrochlorin (anaerobic route)
Step 6 of 10: cobalt-precorrin-5B (C(1))-methyltransferase (EC 2.1.1.195). Genes: cbiD (CR162_14230, A0A2C7AA58)
  Co-precorrin-5B + S-adenosyl-L-methionine = Co-precorrin-6A + S-adenosyl-L-homocysteine [RHEA:26285]
Step 10 of 10: cobyrinate a,c-diamide synthase (glutamine-hydrolyzing) (EC 6.3.5.11). Genes: cbiA (CR162_14245, A0A2C7AB54)
  cob(II)yrinate + 2 L-glutamine + 2 ATP + 2 H2O = cob(II)yrinate a,c diamide + 2 L-glutamate + 2 ADP + 2 phosphate + 2 H(+) [RHEA:26289]

Sub-pathway: adenosylcobalamin from cob(II)yrinate a,c-diamide
Step 2 of 7: corrinoid adenosyltransferase (EC 2.5.1.17). Genes: CR162_20610 (A0A2C7A641)
  2 cob(II)yrinate a,c diamide + reduced [electron-transfer flavoprotein] + 2 ATP = 2 adenosylcob(III)yrinate a,c-diamide + 2 triphosphate + oxidized [electron-transfer flavoprotein] + 3 H(+) [RHEA:11528]
  2 cob(II)alamin + reduced [electron-transfer flavoprotein] + 2 ATP = 2 adenosylcob(III)alamin + 2 triphosphate + oxidized [electron-transfer flavoprotein] + 3 H(+) [RHEA:28671]
Step 2 of 7: corrinoid adenosyltransferase (EC 2.5.1.17). Genes: cobO (CR162_14155, A0A2C7A7C5)
  2 cob(II)alamin + reduced [electron-transfer flavoprotein] + 2 ATP = 2 adenosylcob(III)alamin + 2 triphosphate + oxidized [electron-transfer flavoprotein] + 3 H(+) [RHEA:28671]
  2 cob(II)yrinate a,c diamide + reduced [electron-transfer flavoprotein] + 2 ATP = 2 adenosylcob(III)yrinate a,c-diamide + 2 triphosphate + oxidized [electron-transfer flavoprotein] + 3 H(+) [RHEA:11528]
Step 5 of 7: adenosylcobinamide-phosphate guanylyltransferase (EC 2.7.7.62); adenosylcobinamide kinase (EC 2.7.1.156). Genes: CR162_14160 (A0A2C6Z6Y9)
  adenosylcob(III)inamide phosphate + GTP + H(+) = adenosylcob(III)inamide-GDP + diphosphate [RHEA:22712]
  adenosylcob(III)inamide + GTP = adenosylcob(III)inamide phosphate + GDP + H(+) [RHEA:15765]
  adenosylcob(III)inamide + ATP = adenosylcob(III)inamide phosphate + ADP + H(+) [RHEA:15769]
Step 7 of 7: adenosylcobinamide-GDP ribazoletransferase (EC 2.7.8.26). Genes: cobS (CR162_14235, A0A2C7AB21)
  alpha-ribazole 5'-phosphate + adenosylcob(III)inamide-GDP = adenosylcob(III)alamin 5'-phosphate + GMP + H(+) [RHEA:23560]
  alpha-ribazole + adenosylcob(III)inamide-GDP = adenosylcob(III)alamin + GMP + H(+) [RHEA:16049]

Not placed at a step:
Member: threonine-phosphate decarboxylase (EC 4.1.1.81). Genes: CR162_14125 (A0A2C7AB02)
  O-phospho-L-threonine + H(+) = (R)-1-aminopropan-2-yl phosphate + CO2 [RHEA:11492]
Other members. Genes: CR162_14215 (A0A2C6Y0G8), cobJ (CR162_14210, A0A2C6Z6Z9), CR162_14205 (A0A2C7A7D6), cobQ (CR162_14150, A0A2C7A8D6), CR162_14200 (A0A2C7A8E4), CR162_14220 (A0A2C7A9H0), cobD (CR162_14130, A0A2C7AA38), cobM (CR162_14225, A0A2C7AB23)

Pathway: adenosylcobalamin biosynthesis (cofactor biosynthesis) in Teichococcus rhizosphaerae.
